MapMan bin: Protein homeostasis > ubiquitin-proteasome system > ubiquitin-fold protein conjugation > UFM conjugation
Species: Avicennia marina
Database: MapMan bin assignment (PLAZA 5.0)
Identifier: 19.2.2.6
Parent bin: Protein homeostasis > ubiquitin-proteasome system > ubiquitin-fold protein conjugation
Child terms with annotated genes: Protein homeostasis > ubiquitin-proteasome system > ubiquitin-fold protein conjugation > UFM conjugation > ubiquitin-fold protein (UFM) (2); Protein homeostasis > ubiquitin-proteasome system > ubiquitin-fold protein conjugation > UFM conjugation > UFM-activating E1 protein (1); Protein homeostasis > ubiquitin-proteasome system > ubiquitin-fold protein conjugation > UFM conjugation > UFM-conjugation E2 protein (2); Protein homeostasis > ubiquitin-proteasome system > ubiquitin-fold protein conjugation > UFM conjugation > UFM-ligase E3 protein (1)

Protein homeostasis > ubiquitin-proteasome system > ubiquitin-fold protein conjugation > UFM conjugation > ubiquitin-fold protein (UFM) (2):
MSTRG.22423 MSTRG.1473

Protein homeostasis > ubiquitin-proteasome system > ubiquitin-fold protein conjugation > UFM conjugation > UFM-activating E1 protein (1):
- MSTRG.1619

Protein homeostasis > ubiquitin-proteasome system > ubiquitin-fold protein conjugation > UFM conjugation > UFM-conjugation E2 protein (2):
MSTRG.24417 MSTRG.22188

Protein homeostasis > ubiquitin-proteasome system > ubiquitin-fold protein conjugation > UFM conjugation > UFM-ligase E3 protein (1):
MSTRG.21170
